NAD(+) biosynthesis in Paenibacillus popilliae ATCC 14706

Class: Cofactor biosynthesis. Proteins placed by automatic annotation (unreviewed entries).

Sub-pathway: iminoaspartate from L-aspartate (oxidase route)
Step 1 of 1: L-aspartate oxidase (EC 1.4.3.16). Genes: PPOP_1832 (M9LHS5)
  L-aspartate + O2 = iminosuccinate + H2O2 [RHEA:25876]

Sub-pathway: nicotinate D-ribonucleotide from nicotinate
Step 1 of 1: nicotinate phosphoribosyltransferase (EC 6.3.4.21). Genes: PPOP_2585 (M9M6P1)
  5-phospho-alpha-D-ribose 1-diphosphate + nicotinate + ATP + H2O = nicotinate beta-D-ribonucleotide + ADP + phosphate + diphosphate [RHEA:36163]

Sub-pathway: quinolinate from iminoaspartate
Step 1 of 1: quinolinate synthase (EC 2.5.1.72). Genes: nadA (PPOP_1831, M9M0T5)
  iminosuccinate + dihydroxyacetone phosphate = quinolinate + phosphate + 2 H2O + H(+) [RHEA:25888]

Sub-pathway: nicotinate D-ribonucleotide from quinolinate
Step 1 of 1: nicotinate-nucleotide diphosphorylase (carboxylating) (EC 2.4.2.19). Genes: PPOP_1833 (M9LPJ0)
  nicotinate beta-D-ribonucleotide + CO2 + diphosphate = quinolinate + 5-phospho-alpha-D-ribose 1-diphosphate + 2 H(+) [RHEA:12733]

Sub-pathway: deamido-NAD(+) from nicotinate D-ribonucleotide
Step 1 of 1: nicotinate-nucleotide adenylyltransferase (EC 2.7.7.18). Genes: nadD (PPOP_1666, M9M0J3)
  nicotinate beta-D-ribonucleotide + ATP + H(+) = deamido-NAD(+) + diphosphate [RHEA:22860]

Sub-pathway: NAD(+) from deamido-NAD(+) (ammonia route)
Step 1 of 1: NAD(+) synthase (EC 6.3.1.5). Genes: nadE (PPOP_1572, M9LHF7)
  deamido-NAD(+) + NH4(+) + ATP = AMP + diphosphate + NAD(+) + H(+) [RHEA:21188]
